Organism: Murinocardiopsis flavida. Proteins placed by automatic annotation (unreviewed entries).

Sub-pathway: 4-amino-2-methyl-5-diphosphomethylpyrimidine from 5-amino-1-(5-phospho-D-ribosyl)imidazole
Step 2 of 3: hydroxymethylpyrimidine kinase (EC 2.7.1.49); phosphooxymethylpyrimidine kinase (EC 2.7.4.7). Genes: CLV63_111187 (A0A2P8DH96)
  4-amino-5-hydroxymethyl-2-methylpyrimidine + ATP = 4-amino-2-methyl-5-(phosphooxymethyl)pyrimidine + ADP + H(+) [RHEA:23096]
  4-amino-2-methyl-5-(phosphooxymethyl)pyrimidine + ATP = 4-amino-2-methyl-5-(diphosphooxymethyl)pyrimidine + ADP [RHEA:19893]

Sub-pathway: thiamine phosphate from 4-amino-2-methyl-5-diphosphomethylpyrimidine and 4-methyl-5-(2-phosphoethyl)-thiazole
Step 1 of 1: thiamine phosphate synthase (EC 2.5.1.3). Genes: thiE (CLV63_110185, A0A2P8DI40)
  4-methyl-5-(2-phosphooxyethyl)-thiazole + 4-amino-2-methyl-5-(diphosphooxymethyl)pyrimidine + H(+) = thiamine phosphate + diphosphate [RHEA:22328]
  2-(2-carboxy-4-methylthiazol-5-yl)ethyl phosphate + 4-amino-2-methyl-5-(diphosphooxymethyl)pyrimidine + 2 H(+) = thiamine phosphate + CO2 + diphosphate [RHEA:47848]
  2-[(2R,5Z)-2-carboxy-4-methylthiazol-5(2H)-ylidene]ethyl phosphate + 4-amino-2-methyl-5-(diphosphooxymethyl)pyrimidine + 2 H(+) = thiamine phosphate + CO2 + diphosphate [RHEA:47844]

Sub-pathway: thiamine diphosphate from thiamine phosphate
Step 1 of 1: thiamine-phosphate kinase (EC 2.7.4.16). Genes: thiL (CLV63_11435, A0A2P8DEG9)
  thiamine phosphate + ATP = thiamine diphosphate + ADP [RHEA:15913]

Not placed at a step:
Member: glycine oxidase (EC 1.4.3.19). Genes: CLV63_110188 (A0A2P8DI57)
  glycine + O2 + H2O = glyoxylate + H2O2 + NH4(+) [RHEA:11532]
Member: tRNA uracil 4-sulfurtransferase (EC 2.8.1.4). Genes: thiI (CLV63_110198, A0A2P8DI70)
  [ThiI sulfur-carrier protein]-S-sulfanyl-L-cysteine + a uridine in tRNA + 2 reduced [2Fe-2S]-[ferredoxin] + ATP + H(+) = [ThiI sulfur-carrier protein]-L-cysteine + a 4-thiouridine in tRNA + 2 oxidized [2Fe-2S]-[ferredoxin] + AMP + diphosphate [RHEA:24176]
  [ThiS sulfur-carrier protein]-C-terminal Gly-Gly-AMP + S-sulfanyl-L-cysteinyl-[cysteine desulfurase] + AH2 = [ThiS sulfur-carrier protein]-C-terminal-Gly-aminoethanethioate + L-cysteinyl-[cysteine desulfurase] + A + AMP + 2 H(+) [RHEA:43340]
Member: thiazole synthase (EC 2.8.1.10). Genes: thiG (CLV63_110190, A0A2P8DI37)
  [ThiS sulfur-carrier protein]-C-terminal-Gly-aminoethanethioate + 2-iminoacetate + 1-deoxy-D-xylulose 5-phosphate = [ThiS sulfur-carrier protein]-C-terminal Gly-Gly + 2-[(2R,5Z)-2-carboxy-4-methylthiazol-5(2H)-ylidene]ethyl phosphate + 2 H2O + H(+) [RHEA:26297]
Member: aminopyrimidine aminohydrolase (EC 3.5.99.2). Genes: CLV63_13311 (A0A2P8CPL2)
  4-amino-5-aminomethyl-2-methylpyrimidine + H2O = 4-amino-5-hydroxymethyl-2-methylpyrimidine + NH4(+) [RHEA:31799]
  thiamine + H2O = 5-(2-hydroxyethyl)-4-methylthiazole + 4-amino-5-hydroxymethyl-2-methylpyrimidine + H(+) [RHEA:17509]

Pathway: thiamine diphosphate biosynthesis (cofactor biosynthesis) in Murinocardiopsis flavida.
